A KEGG organism pathway
Organism: Marinomonas rhizomae (Prokaryotes > Bacteria > other Gammaproteobacteria > Marinomonas)
Derived from the reference map by orthology, which does not show that the pathway is active here.
Only part of this genome's gene assignments is listed here.

Reactions
Urea => CO2. Urea + H2O <=> CO2 + 2 Ammonia (R00131, EC 3.5.1.5). Catalysed by urease subunit alpha: ureC (KDW99_16805); urease subunit beta: KDW99_16810; urease subunit gamma: KDW99_16815.
Urea => HCO3-. Urea + 2 H2O <=> HCO3- + 2 Ammonia (R13420, EC 3.5.1.5). Catalysed by urease subunit alpha: ureC; urease subunit beta: KDW99_16810; urease subunit gamma: KDW99_16815.

This pathway is Atrazine degradation - Marinomonas rhizomae.
KEGG pathway mrhi00791
Class: Metabolism > Xenobiotics biodegradation and metabolism
